CTP biosynthesis via de novo pathway in Pardalotus punctatus

Class: Pyrimidine metabolism. Proteins placed by automatic annotation (unreviewed entries).

Sub-pathway: CTP from UDP
Step 2 of 2: CTP synthase (glutamine hydrolyzing) (EC 6.3.4.2). Genes: Ctps1 (PARPUN_R03720, A0A7L3IPR4), Ctps2 (PARPUN_R04763, A0A7L3IR45)
  UTP + L-glutamine + ATP + H2O = CTP + L-glutamate + ADP + phosphate + 2 H(+) [RHEA:26426]
